Pathway: Arginine and proline metabolism - Capricornis sumatraensis (Sumatran serow)
KEGG pathway csum00330
Organism: Capricornis sumatraensis (Sumatran serow) (Eukaryotes > Animals > Mammals > Artiodactyla)
Derived from the reference map by orthology, which does not show that the pathway is active here.
Class: Metabolism > Amino acid metabolism

Proline metabolism (module M00972, complete in this genome)
(1) L-Ornithine <=> L-Glutamate 5-semialdehyde. L-Ornithine + 2-Oxoglutarate <=> L-Glutamate 5-semialdehyde + L-Glutamate (R00667, EC 2.6.1.13). Catalysed by ornithine--oxo-acid transaminase: OAT (138070349).
(2) L-Glutamate 5-semialdehyde <=> (S)-1-Pyrroline-5-carboxylate. L-Glutamate 5-semialdehyde <=> (S)-1-Pyrroline-5-carboxylate + H2O (R03314). Non-enzymatic.
(3) (S)-1-Pyrroline-5-carboxylate <=> L-Proline. L-Proline + NAD+ <=> (S)-1-Pyrroline-5-carboxylate + NADH + H+ (R01248, EC 1.5.1.2). Catalysed by pyrroline-5-carboxylate reductase: PYCR1 (138083723), PYCR3 (138088475), PYCR2 (138090501). Alternatively: L-Proline + NADP+ <=> (S)-1-Pyrroline-5-carboxylate + NADPH + H+ (R01251, EC 1.5.1.2). Catalysed by pyrroline-5-carboxylate reductase: PYCR1, PYCR3, PYCR2.
(4) L-Proline => (S)-1-Pyrroline-5-carboxylate. L-Proline + Quinone <=> (S)-1-Pyrroline-5-carboxylate + Hydroquinone (R01253, EC 1.5.5.2). Catalysed by proline dehydrogenase: PRODH (138093517).

Creatine pathway (module M00047, complete in this genome)
(1) L-Arginine <=> Guanidinoacetate. L-Arginine + Glycine <=> L-Ornithine + Guanidinoacetate (R00565, EC 2.1.4.1). Catalysed by glycine amidinotransferase: GATM (138073028).
(2) Guanidinoacetate => Creatine. S-Adenosyl-L-methionine + Guanidinoacetate <=> S-Adenosyl-L-homocysteine + Creatine (R01883, EC 2.1.1.2). Catalysed by guanidinoacetate N-methyltransferase: GAMT (138085825).
(3) Creatine => Phosphocreatine. ATP + Creatine <=> ADP + Phosphocreatine (R01881, EC 2.7.3.2). Catalysed by creatine kinase: CKMT2 (138085758), CKB (138094887), CKMT1A (138095240); creatine kinase M-type: CKM (138096296).
(4) Phosphocreatine => Creatinine. Phosphocreatine <=> Creatinine + Orthophosphate (R07420). Non-enzymatic.

Proline biosynthesis, glutamate => proline (module M00015, complete in this genome)
(1) L-Glutamate => L-Glutamyl 5-phosphate. ATP + L-Glutamate <=> ADP + L-Glutamyl 5-phosphate (R00239, EC 2.7.2.11). Catalysed by delta-1-pyrroline-5-carboxylate synthetase: ALDH18A1 (138070126).
(2) L-Glutamyl 5-phosphate => L-Glutamate 5-semialdehyde. L-Glutamate 5-semialdehyde + Orthophosphate + NADP+ <=> L-Glutamyl 5-phosphate + NADPH + H+ (R03313, EC 1.2.1.41). Catalysed by delta-1-pyrroline-5-carboxylate synthetase: ALDH18A1.
(3) L-Glutamate 5-semialdehyde <=> (S)-1-Pyrroline-5-carboxylate. L-Glutamate 5-semialdehyde <=> (S)-1-Pyrroline-5-carboxylate + H2O (R03314). Non-enzymatic.
(4) (S)-1-Pyrroline-5-carboxylate <=> L-Proline. Reaction R01251 (PYCR1, PYCR3, PYCR2), as in step 3 of module M00972.

Polyamine biosynthesis, arginine => ornithine => putrescine (module M00134, complete in this genome)
(1) L-Arginine => L-Ornithine. L-Arginine + H2O <=> L-Ornithine + Urea (R00551, EC 3.5.3.1). Catalysed by arginase: ARG2 (138069495), ARG1 (138089455).
(2) L-Ornithine => Putrescine. L-Ornithine <=> Putrescine + CO2 (R00670, EC 4.1.1.17). Catalysed by ornithine decarboxylase: 138076365, ODC1 (138081914).

GABA biosynthesis, eukaryotes, putrescine => GABA (module M00135, complete in this genome)
(1) Putrescine => N-Acetylputrescine. Reaction R01156. No gene is listed for this step.
(2) N-Acetylputrescine => N4-Acetylaminobutanal. N-Acetylputrescine + H2O + Oxygen <=> N4-Acetylaminobutanal + Ammonia + Hydrogen peroxide (R04025, EC 1.4.3.4). Catalysed by monoamine oxidase: MAOA (138070808), MAOB (138071419).
(3) N4-Acetylaminobutanal => 4-Acetamidobutanoate. N4-Acetylaminobutanal + NAD+ + H2O <=> 4-Acetamidobutanoate + NADH + H+ (R05050, EC 1.2.1.3). Catalysed by aldehyde dehydrogenase (NAD+): ALDH1B1 (138081370), ALDH3A2 (138084742), ALDH2 (138094098); aldehyde dehydrogenase family 9 member A1: ALDH9A1 (138072933); aldehyde dehydrogenase family 7 member A1: ALDH7A1 (138085238).
(4) 4-Acetamidobutanoate => 4-Aminobutanoate. Reaction R01987. No gene is listed for this step.

Polyamine biosynthesis, arginine => agmatine => putrescine => spermidine (module M00133, partly present)
(1) L-Arginine => Agmatine. L-Arginine <=> Agmatine + CO2 (R00566, EC 4.1.1.19). Catalysed by arginine decarboxylase: AZIN2 (138076650).
(2) Agmatine => Putrescine. Reaction R01157. No gene is listed for this step.
(3) New starting compound: S-Adenosyl-L-methionine => S-Adenosylmethioninamine. S-Adenosyl-L-methionine + H+ <=> S-Adenosylmethioninamine + CO2 (R00178, EC 4.1.1.50). Catalysed by S-adenosylmethionine decarboxylase: AMD1 (138089481).
(4) S-Adenosylmethioninamine + Putrescine => Spermidine. S-Adenosylmethioninamine + Putrescine <=> 5'-Methylthioadenosine + Spermidine (R01920, EC 2.5.1.16). Catalysed by spermidine synthase: SRM (138090572).

Further reactions
- L-Glutamate 5-semialdehyde => L-Glutamate. L-Glutamate 5-semialdehyde + NADP+ + H2O <=> L-Glutamate + NADPH + H+ (R13148, EC 1.2.1.88). Catalysed by 1-pyrroline-5-carboxylate dehydrogenase: ALDH4A1 (138075428).
- L-Arginine => N(omega)-Hydroxyarginine. L-Arginine + Oxygen + NADPH + H+ <=> N(omega)-Hydroxyarginine + NADP+ + H2O (R00558, EC 1.14.13.39). Catalysed by nitric-oxide synthase, brain: NOS1 (138093560); nitric-oxide synthase, inducible: NOS2 (138082743); nitric-oxide synthase, endothelial: NOS3 (138079957).
- N(omega)-Hydroxyarginine => Nitric oxide. NADPH + 2 N(omega)-Hydroxyarginine + 2 Oxygen + H+ <=> NADP+ + 2 Nitric oxide + 2 L-Citrulline + 2 H2O (R00111, EC 1.14.13.39). Catalysed by nitric-oxide synthase, brain: NOS1; nitric-oxide synthase, inducible: NOS2; nitric-oxide synthase, endothelial: NOS3.
- 4-Guanidinobutanoate <=> 4-Aminobutanoate. 4-Guanidinobutanoate + H2O <=> 4-Aminobutanoate + Urea (R01990, EC 3.5.3.7). Catalysed by taurocyamine/4-guanidinobutanoate/3-guanidinopropanoate hydrolase: AGMAT (138090392).
- 4-Aminobutanoate => 4-Guanidinobutanoate. L-Arginine + 4-Aminobutanoate <=> L-Ornithine + 4-Guanidinobutanoate (R01989, EC 2.1.4.1). Catalysed by glycine amidinotransferase: GATM.
- 4-Aminobutanoate <=> Homocarnosine. ATP + L-Histidine + 4-Aminobutanoate <=> ADP + Orthophosphate + Homocarnosine (R01991, EC 6.3.2.11). Catalysed by carnosine synthase: CARNS1 (138084384).
- 4-Aminobutanoate => Homocarnosine. Homocarnosine + H2O <=> 4-Aminobutanoate + L-Histidine (R01992, EC 3.4.13.18, 3.4.13.20). Catalysed by beta-Ala-His dipeptidase: CNDP1 (138097699); cytosolic nonspecific dipeptidase: CNDP2 (138097454).
- Putrescine => 4-Aminobutyraldehyde. Putrescine + Oxygen + H2O <=> 4-Aminobutyraldehyde + Ammonia + Hydrogen peroxide (R01151, EC 1.4.3.22). Catalysed by diamine oxidase: AOC1 (138079903).
- 4-Aminobutyraldehyde => 4-Aminobutanoate. 4-Aminobutyraldehyde + NADP+ + H2O <=> 4-Aminobutanoate + NADPH + H+ (R01986, EC 1.2.1.3). Catalysed by aldehyde dehydrogenase (NAD+): ALDH1B1, ALDH3A2, ALDH2; aldehyde dehydrogenase family 9 member A1: ALDH9A1; aldehyde dehydrogenase family 7 member A1: ALDH7A1.
- 4-Aminobutyraldehyde => 4-Aminobutanoate. 4-Aminobutyraldehyde + NAD+ + H2O <=> 4-Aminobutanoate + NADH + H+ (R02549, EC 1.2.1.3). Catalysed by aldehyde dehydrogenase (NAD+): ALDH1B1, ALDH3A2, ALDH2; aldehyde dehydrogenase family 9 member A1: ALDH9A1; aldehyde dehydrogenase family 7 member A1: ALDH7A1.
- Putrescine => N-Acetylputrescine. Acetyl-CoA + Putrescine <=> CoA + N-Acetylputrescine (R01154, EC 2.3.1.57). Catalysed by diamine N-acetyltransferase: SAT1 (138070871), SAT2 (138083127).
- S-Adenosylmethioninamine + Spermidine => Spermine. S-Adenosylmethioninamine + Spermidine <=> 5'-Methylthioadenosine + Spermine (R02869, EC 2.5.1.22). Catalysed by spermine synthase: SMS (138071059).
- L-Glutamate 5-semialdehyde => L-Glutamate. L-Glutamate 5-semialdehyde + NAD+ + H2O <=> L-Glutamate + NADH + H+ (R00245, EC 1.2.1.88). Catalysed by 1-pyrroline-5-carboxylate dehydrogenase: ALDH4A1.
- (S)-1-Pyrroline-5-carboxylate => L-Glutamate. (S)-1-Pyrroline-5-carboxylate + NAD+ + 2 H2O <=> L-Glutamate + NADH + H+ (R00707, EC 1.2.1.88). Catalysed by 1-pyrroline-5-carboxylate dehydrogenase: ALDH4A1.
- L-Proline => Hydroxyproline. L-Proline + 2-Oxoglutarate + Oxygen <=> Hydroxyproline + Succinate + CO2 (R01252, EC 1.14.11.2). Catalysed by prolyl 4-hydroxylase: 138086215, P4HA2 (138086466), P4HA1 (138087655), P4HA3 (138092945).
- Hydroxyproline => L-1-Pyrroline-3-hydroxy-5-carboxylate. Hydroxyproline + Quinone <=> L-1-Pyrroline-3-hydroxy-5-carboxylate + Hydroquinone (R03295, EC 1.5.5.3). Catalysed by hydroxyproline dehydrogenase: PRODH2 (138095806).
- L-1-Pyrroline-3-hydroxy-5-carboxylate => Hydroxyproline. Hydroxyproline + NAD+ <=> L-1-Pyrroline-3-hydroxy-5-carboxylate + NADH + H+ (R03291, EC 1.5.1.2). Catalysed by pyrroline-5-carboxylate reductase: PYCR1, PYCR3, PYCR2.
- L-1-Pyrroline-3-hydroxy-5-carboxylate => Hydroxyproline. Hydroxyproline + NADP+ <=> L-1-Pyrroline-3-hydroxy-5-carboxylate + NADPH + H+ (R03293, EC 1.5.1.2). Catalysed by pyrroline-5-carboxylate reductase: PYCR1, PYCR3, PYCR2.
- L-4-Hydroxyglutamate semialdehyde => L-erythro-4-Hydroxyglutamate. L-erythro-4-Hydroxyglutamate + NADH + H+ <=> L-4-Hydroxyglutamate semialdehyde + NAD+ + H2O (R05051, EC 1.2.1.88). Catalysed by 1-pyrroline-5-carboxylate dehydrogenase: ALDH4A1.
- L-erythro-4-Hydroxyglutamate => (4R)-4-Hydroxy-2-oxoglutarate. L-erythro-4-Hydroxyglutamate + 2-Oxoglutarate <=> (4R)-4-Hydroxy-2-oxoglutarate + L-Glutamate (R05052, EC 2.6.1.1). Catalysed by aspartate aminotransferase, cytoplasmic: GOT1 (138070179), GOT1L1 (138078046); aspartate aminotransferase, mitochondrial: GOT2 (138095867).
- (4R)-4-Hydroxy-2-oxoglutarate => Glyoxylate + Pyruvate. (4R)-4-Hydroxy-2-oxoglutarate <=> Pyruvate + Glyoxylate (R00471, EC 4.1.3.16). Catalysed by 4-hydroxy-2-oxoglutarate aldolase: HOGA1 (138070158).
- L-1-Pyrroline-3-hydroxy-5-carboxylate => L-erythro-4-Hydroxyglutamate. L-1-Pyrroline-3-hydroxy-5-carboxylate + NAD+ + 2 H2O <=> L-erythro-4-Hydroxyglutamate + NADH + H+ (R04444, EC 1.2.1.88). Catalysed by 1-pyrroline-5-carboxylate dehydrogenase: ALDH4A1.
- L-1-Pyrroline-3-hydroxy-5-carboxylate => L-erythro-4-Hydroxyglutamate. L-1-Pyrroline-3-hydroxy-5-carboxylate + NADP+ + 2 H2O <=> L-erythro-4-Hydroxyglutamate + NADPH + H+ (R04445, EC 1.2.1.88). Catalysed by 1-pyrroline-5-carboxylate dehydrogenase: ALDH4A1.
- D-Proline => 1-Pyrroline-2-carboxylate. D-Proline + Oxygen <=> 1-Pyrroline-2-carboxylate + Hydrogen peroxide (R02894, EC 1.4.3.3). Catalysed by D-amino-acid oxidase: DAO (138093966).
- Peptide => L-Proline. Peptide + H2O <=> L-Proline + Peptide (R00135, EC 3.4.11.5). Catalysed by cytosol aminopeptidase: LAP3 (138082004).
- trans-3-Hydroxy-L-proline => 1-Pyrroline-2-carboxylate. trans-3-Hydroxy-L-proline <=> 1-Pyrroline-2-carboxylate + H2O (R04374, EC 4.2.1.77). Catalysed by trans-L-3-hydroxyproline dehydratase: L3HYPDH (138074237).

Modules complete in this genome
- Polyamine biosynthesis, arginine => ornithine => putrescine (M00134)
- GABA biosynthesis, eukaryotes, putrescine => GABA (M00135)
- Creatine pathway (M00047)
- Proline biosynthesis, glutamate => proline (M00015)
- Proline degradation, proline => glutamate (M00970)
- Proline metabolism (M00972)
